Proline biosynthesis in Denitrificimonas caeni CE14

Genome GCF_027498055.1 (Gammaproteobacteria); 3 of 4 orthologous groups present.

- ProB, Glutamate 5-kinase (COG0263; EC 2.7.2.11): O6P33_RS11760 (WP_269817964.1, 372 aa)
  L-glutamate + ATP = L-glutamyl 5-phosphate + ADP
- ProA, Gamma-glutamyl phosphate reductase (COG0014; EC 1.2.1.41): O6P33_RS06280 (WP_269819344.1, 421 aa)
  L-glutamate 5-semialdehyde + phosphate + NADP(+) = L-glutamyl 5-phosphate + NADPH + H(+)
- ProC, Pyrroline-5-carboxylate reductase (COG0345; EC 1.5.1.2): O6P33_RS03705 (WP_269818902.1, 272 aa)
  (1) L-proline + NAD(+) = (S)-1-pyrroline-5-carboxylate + NADH + 2 H(+). (2) L-proline + NADP(+) = (S)-1-pyrroline-5-carboxylate + NADPH + 2 H(+)
Not found in this genome: OCDMu (COG2423)
